FAD biosynthesis in Candidatus Protochlamydia amoebophila UWE25

Class: Cofactor biosynthesis. Proteins placed by automatic annotation (unreviewed entries).

Sub-pathway: FAD from FMN
Step 1 of 1: FAD synthase (EC 2.7.7.2); riboflavin kinase (EC 2.7.1.26). Genes: PC_RS03640 (Q6MD67)
  FMN + ATP + H(+) = FAD + diphosphate [RHEA:17237]
  riboflavin + ATP = FMN + ADP + H(+) [RHEA:14357]
